Carbohydrate-active enzymes of one genome, by CAZy family (locus or protein name [GenBank protein]).
Glycoside Hydrolases (GH) in 31 proteins; GlycosylTransferases (GT) in 45 proteins; Carbohydrate Esterases (CE) in 15 proteins; Carbohydrate-Binding Modules (CBM) in 7 proteins

GH3 (2): JE53_01295 [AII92757.1]; JE53_01030 [AII92707.1]
GH5 (1): JE53_16490 [AII95605.1]
GH6 (1): JE53_00340 [AII92582.1]
GH12 (1): JE53_05865 (fragment) [AII93613.1]
GH13 (4): JE53_07135 [AII93848.1]; JE53_00710 [AII92650.1]; JE53_13205 [AII94988.1]; JE53_08370 [AII94086.1]
GH15 (1): JE53_12835 [AII94919.1]
GH16 (1): JE53_01685 [AII92833.1]
GH38 (1): JE53_03440 (fragment) [AII93165.1]
GH57 (1): JE53_16140 [AII95540.1]
GH65 (2): JE53_18140 [AII95919.1]; JE53_10715 [AII94521.1]
GH76 (1): JE53_01935 [AII92882.1]
GH77 (1): JE53_09540 [AII94301.1]
GH92 (1): JE53_03085 [AII93101.1]
GH183 (2): JE53_09370 [AII94273.1]; JE53_19720 [AII96213.1]
GHnc (8): JE53_12760 [AII94906.1]; JE53_10045 [AII94400.1]; JE53_20745 [AII96397.1]; JE53_04635 [AII93386.1]; JE53_05470 [AII93541.1]; JE53_06605 [AII93752.1]; JE53_13095 [AII94968.1]; JE53_13505 [AII95042.1]
GT1 (5): JE53_15755 [AII95469.1]; JE53_08180 [AII94049.1]; JE53_14610 [AII95246.1]; JE53_15740 [AII95466.1]; JE53_08190 [AII94051.1]
GT2 (14): JE53_08130 [AII94039.1]; JE53_10945 [AII96432.1]; JE53_20165 [AII96292.1]; JE53_19310 [AII96139.1]; JE53_08150 [AII94043.1]; JE53_08060 [AII94026.1]; JE53_17425 [AII95783.1]; JE53_15730 [AII95464.1]; JE53_20275 [AII96314.1]; JE53_02845 [AII93056.1]; JE53_03685 [AII93213.1]; JE53_08140 [AII94041.1]; JE53_08160 [AII94045.1]; JE53_20145 [AII96288.1]
GT4 (7): JE53_06510 [AII93735.1]; JE53_11680 [AII94704.1]; JE53_13945 [AII95125.1]; JE53_02555 [AII93002.1]; JE53_02935 [AII93074.1]; JE53_16145 [AII95541.1]; JE53_01225 [AII92744.1]
GT20 (1): JE53_18590 [AII96001.1]
GT28 (1): JE53_11505 [AII94669.1]
GT35 (1): JE53_07140 [AII93849.1]
GT39 (1): JE53_05365 [AII93522.1]
GT51 (2): JE53_19580 [AII96186.1]; JE53_00285 [AII92571.1]
GT53 (3): JE53_20205 [AII96300.1]; JE53_20200 [AII96299.1]; JE53_20210 [AII96301.1]
GT81 (1): JE53_06490 [AII93731.1]
GT83 (1): JE53_08735 [AII94155.1]
GT85 (1): JE53_20195 [AII96298.1]
GT87 (2): JE53_06245 (PimE) [AII93683.1]; JE53_11645 [AII94697.1]
GT89 (1): JE53_20260 [AII96311.1]
GT119 (2): JE53_11510 [AII94670.1]; JE53_00110 [AII92538.1]
GTnc (2): JE53_14285 [AII95184.1]; JE53_08185 [AII94050.1]
CE1 (5): JE53_10055 [AII94402.1]; JE53_05065 (fragment) [AII93467.1]; JE53_20250 [AII96309.1]; JE53_20255 [AII96310.1]; JE53_00725 [AII92653.1]
CE4 (1): JE53_05900 [AII93619.1]
CE5 (6): JE53_18410 [AII95966.1]; JE53_12270 [AII94815.1]; JE53_19810 (fragment) [AII96230.1]; JE53_10585 [AII94497.1]; JE53_18405 [AII95965.1]; JE53_09400 (fragment) [AII94278.1]
CE9 (1): JE53_17780 [AII95850.1]
CE14 (2): JE53_05815 [AII93603.1]; JE53_06305 [AII93695.1]
CBM2 (2): JE53_10605 [AII94501.1]; JE53_05855 (fragment) [AII93611.1]
CBM13 (1): JE53_07625 [AII93941.1]
CBM48+GH13 (3): JE53_08375 [AII94087.1]; JE53_07130 [AII93847.1]; JE53_08365 [AII94085.1]
CBM50+CBM50+CBM50 (1): JE53_06900 [AII93807.1]

Together, these records describe Mycobacterium tuberculosis ZMC13-88.